Pathway: Oxidative phosphorylation - Polyergus mexicanus
KEGG pathway pmec00190
Organism: Polyergus mexicanus (Eukaryotes > Animals > Insects > Hymenoptera)
Genes are placed on KEGG's reference pathway by orthology. The organism may not use every step.
Class: Metabolism > Energy metabolism

Reactions
Succinate + Quinone => Fumarate + Hydroquinone. Quinone + Succinate <=> Hydroquinone + Fumarate (R02164, EC 1.3.5.1). Catalysed by succinate dehydrogenase (ubiquinone) flavoprotein subunit: Sdha (138940563), 138940608; succinate dehydrogenase (ubiquinone) iron-sulfur subunit: Sdhb (138932193), 138943399; succinate dehydrogenase (ubiquinone) cytochrome b560 subunit: 138935917; succinate dehydrogenase (ubiquinone) membrane anchor subunit: Sdhd (138936671).
Ubiquinone + NADH + H+ => Ubiquinol + NAD+. Ubiquinone + NADH + H+ + 4 H+ <=> Ubiquinol + NAD+ + 4 H+ (R11945, EC 7.1.1.2). Catalysed by NADH-ubiquinone oxidoreductase chain 5: 138936486, 138944070; NADH dehydrogenase (ubiquinone) Fe-S protein 1: Nd-75 (138941617); NADH dehydrogenase (ubiquinone) Fe-S protein 2: Nd-49 (138934079); NADH dehydrogenase (ubiquinone) Fe-S protein 3: Nd-30 (138935114); NADH dehydrogenase (ubiquinone) Fe-S protein 7: 138940078; NADH dehydrogenase (ubiquinone) Fe-S protein 8: Nd-23 (138939350); NADH dehydrogenase (ubiquinone) flavoprotein 1: Nd-51 (138934053); NADH dehydrogenase (ubiquinone) flavoprotein 2: Nd-24 (138938085).
Ubiquinone + Succinate <=> Ubiquinol + Fumarate (R13223, EC 1.3.5.1). Catalysed by succinate dehydrogenase (ubiquinone) flavoprotein subunit: Sdha, 138940608; succinate dehydrogenase (ubiquinone) iron-sulfur subunit: Sdhb, 138943399.

Other genes on the map
Nd-18 (138936045): (RefSeq) NADH dehydrogenase [ubiquinone] iron-sulfur protein 4, mitochondrial isoform X1 [K03937]
Nd-15 (138940578): (RefSeq) NADH dehydrogenase [ubiquinone] iron-sulfur protein 5 [K03938]
Nd-13a (138935533): (RefSeq) NADH dehydrogenase [ubiquinone] iron-sulfur protein 6, mitochondrial [K03939]
Nd-b8 (138939973): (RefSeq) NADH dehydrogenase [ubiquinone] 1 alpha subcomplex subunit 2 [K03946]
Nd-mlrq (138942282): (RefSeq) cytochrome c oxidase subunit NDUFA4 [K03948]
Nd-13b (138940643): (RefSeq) NADH dehydrogenase [ubiquinone] 1 alpha subcomplex subunit 5 isoform X1 [K03949]
Nd-b14 (138934219): (RefSeq) NADH dehydrogenase [ubiquinone] 1 alpha subcomplex subunit 6 [K03950]
138933876: NADH dehydrogenase [ubiquinone] 1 alpha subcomplex subunit 7 [K03951]
Nd-19 (138942382): (RefSeq) NADH dehydrogenase [ubiquinone] 1 alpha subcomplex subunit 8 [K03952]
Nd-39 (138934552): (RefSeq) NADH dehydrogenase [ubiquinone] 1 alpha subcomplex subunit 9, mitochondrial [K03953]
Nd-42 (138942400): (RefSeq) NADH dehydrogenase [ubiquinone] 1 alpha subcomplex subunit 10, mitochondrial [K03954]
Nd-acp (138941724): (RefSeq) acyl carrier protein, mitochondrial [K03955]
138937496: uncharacterized protein [K03956]
Nd-b16.6 (138942953): (RefSeq) NADH dehydrogenase [ubiquinone] 1 alpha subcomplex subunit 13 [K11353]
138939599: NADH dehydrogenase [ubiquinone] 1 beta subcomplex subunit 1 [K03957]
Ndufb2 (138933031): (RefSeq) NADH dehydrogenase (ubiquinone) 1 beta subcomplex, 2, 8kDa [K03958]
Nd-b12 (138939025): (RefSeq) NADH dehydrogenase [ubiquinone] 1 beta subcomplex subunit 3 [K03959]
Nd-b15 (138936104): (RefSeq) uncharacterized protein Nd-b15 [K03960]
Nd-sgdh (138941215): (RefSeq) NADH dehydrogenase [ubiquinone] 1 beta subcomplex subunit 5, mitochondrial [K03961]
Nd-b17 (138945123): (RefSeq) uncharacterized protein Nd-b17 [K03962]
Nd-b18 (138934250): (RefSeq) NADH dehydrogenase [ubiquinone] 1 beta subcomplex subunit 7 [K03963]
Nd-ashi (138932524): (RefSeq) NADH dehydrogenase [ubiquinone] 1 beta subcomplex subunit 8, mitochondrial [K03964]
Nd-b22 (138935896): (RefSeq) NADH dehydrogenase [ubiquinone] 1 beta subcomplex subunit 9 [K03965]
Nd-pdsw (138939362): (RefSeq) NADH dehydrogenase [ubiquinone] 1 beta subcomplex subunit 10 [K03966]
Np15.6 (138943386): (RefSeq) NADH dehydrogenase [ubiquinone] 1 beta subcomplex subunit 11, mitochondrial [K11351]
Nd-b14.5b (138937386): (RefSeq) uncharacterized protein Nd-b14.5b [K03968]
Rfesp (138938292): (RefSeq) cytochrome b-c1 complex subunit Rieske, mitochondrial isoform X1 [K00411; EC 7.1.1.8]
138940001: cytochrome b-c1 complex subunit Rieske, mitochondrial [K00411; EC 7.1.1.8]
138934943: uncharacterized protein [K00413]
Cyt-c1 (138938078): (RefSeq) cytochrome c1, heme protein, mitochondrial [K00413]
Uqcr-c2 (138939348): (RefSeq) cytochrome b-c1 complex subunit 2, mitochondrial [K00415]
Uqcr-11 (138935867): (RefSeq) cytochrome b-c1 complex subunit 6, mitochondrial [K00416]
138937016: cytochrome b-c1 complex subunit 7 [K00417]
138937843: cytochrome b-c1 complex subunit 7 [K00417]
Uqcr-q (138938715): (RefSeq) cytochrome b-c1 complex subunit 8 [K00418]
138938784: cytochrome b-c1 complex subunit 8 [K00418]
Ox (138940146): (RefSeq) cytochrome b-c1 complex subunit 9 [K00419]
Uqcr-6.4 (138938771): (RefSeq) cytochrome b-c1 complex subunit 10 [K00420]
Cox10 (138939638): (RefSeq) protoheme IX farnesyltransferase, mitochondrial isoform X1 [K02257; EC 2.5.1.141]
138932257: cytochrome c oxidase subunit 4 isoform 1, mitochondrial [K02263]
Cox5a (138936413): (RefSeq) cytochrome c oxidase subunit 5A, mitochondrial [K02264]
138934133: cytochrome c oxidase subunit 5B, mitochondrial [K02265]
138945015: cytochrome c oxidase subunit 6A2, mitochondrial [K02266]
138935668: cytochrome c oxidase subunit 6B1 [K02267]
Cox11 (138931652): (RefSeq) cytochrome c oxidase assembly protein COX11, mitochondrial [K02258]
138934527: heme A synthase COX15 [K02259; EC 1.17.99.9]
Cox17 (138941266): (RefSeq) cytochrome c oxidase copper chaperone [K02260]
Cytc (138931954): (RefSeq) cytochrome c [K08738]
Blw (138945104): (RefSeq) ATP synthase subunit alpha, mitochondrial [K02132]
Atpsynbeta (138945281): (RefSeq) ATP synthase subunit beta, mitochondrial [K02133; EC 7.1.2.2]
Atpsyngamma (138940733): (RefSeq) ATP synthase subunit gamma, mitochondrial [K02136]
Atpsyndelta (138942321): (RefSeq) ATP synthase subunit delta, mitochondrial [K02134]
138943258: protein stunted isoform X1 [K02135]
Atpsyno (138935441): (RefSeq) ATP synthase subunit O, mitochondrial [K02137]
Atpsynb (138932575): (RefSeq) ATP synthase subunit b, mitochondrial [K02127]
Atpsync (138933559): (RefSeq) ATP synthase lipid-binding protein, mitochondrial [K02128]
138939315: ATP synthase subunit d, mitochondrial [K02138]
Atpsyne (138932437): (RefSeq) ATP synthase subunit e, mitochondrial [K02129]
Atpsynf (138933504): (RefSeq) putative ATP synthase subunit f, mitochondrial [K02130]
138934785: ATP synthase subunit g, mitochondrial [K02140]
138933108: ATP synthase-coupling factor 6, mitochondrial isoform X1 [K02131]
138938027: V-type proton ATPase catalytic subunit A [K02145; EC 7.1.2.2]
Vha55 (138934988): (RefSeq) V-type proton ATPase subunit B [K02147]
Vha44 (138933676): (RefSeq) V-type proton ATPase subunit C [K02148]
138936980: V-type proton ATPase subunit D-like isoform X1 [K02149]
Vha36-1 (138937519): (RefSeq) V-type proton ATPase subunit D [K02149]
Vha26 (138942248): (RefSeq) V-type proton ATPase subunit E [K02150]
Vha14-1 (138936975): (RefSeq) V-type proton ATPase subunit F [K02151]
Vha13 (138932239): (RefSeq) V-type proton ATPase subunit G [K02152]
Vhasfd (138941485): (RefSeq) V-type proton ATPase subunit H isoform X1 [K02144]
Vha100-2 (138941305): (RefSeq) V-type proton ATPase 116 kDa subunit a 1 [K02154]
Vha100-1 (138945257): (RefSeq) V-type proton ATPase 116 kDa subunit a 1 isoform X1 [K02154]
Vha16 (138938225): vacuolar H+ ATP synthase 16 kDa proteolipid subunit [K02155]
138937026: V-type proton ATPase 21 kDa proteolipid subunit c'' [K03661]
Vhaac39-1 (138942285): (RefSeq) V-type proton ATPase subunit d [K02146]
138937009: V-type proton ATPase subunit e 2 [K02153]
138934467: uncharacterized protein [K03662]
Nurf-38 (138936478): (RefSeq) inorganic pyrophosphatase [K11726; EC 3.6.1.1]

Modules complete in this genome
NADH dehydrogenase (ubiquinone) Fe-S protein/flavoprotein complex, mitochondria (M00143)
Succinate dehydrogenase (ubiquinone) (M00148)
V-type ATPase, eukaryotes (M00160)
